A KEGG organism pathway
Organism: Maridesulfovibrio salexigens (Prokaryotes > Bacteria > Thermodesulfobacteriota > Maridesulfovibrio)
Derived from the reference map by orthology, which does not show that the pathway is active here.

Reaction sequence 1 (genes listed for only part of it):
Step 1: GTP => Formamidopyrimidine nucleoside triphosphate. GTP + H2O <=> Formamidopyrimidine nucleoside triphosphate (R00428, EC 3.5.4.16). Catalysed by GTP cyclohydrolase IB: Desal_2991.
Step 2: Formamidopyrimidine nucleoside triphosphate => 2,5-Diaminopyrimidine nucleoside triphosphate. Formamidopyrimidine nucleoside triphosphate + H2O <=> 2,5-Diaminopyrimidine nucleoside triphosphate + Formate (R05046, EC 3.5.4.16). Catalysed by GTP cyclohydrolase IB: Desal_2991.
Step 3: 2,5-Diaminopyrimidine nucleoside triphosphate <=> 2,5-Diamino-6-(5'-triphosphoryl-3',4'-trihydroxy-2'-oxopentyl)-amino-4-oxopyrimidine (R05048, EC 3.5.4.16). Catalysed by GTP cyclohydrolase IB: Desal_2991.
Step 4: 2,5-Diamino-6-(5'-triphosphoryl-3',4'-trihydroxy-2'-oxopentyl)-amino-4-oxopyrimidine => 7,8-Dihydroneopterin 3'-triphosphate. 7,8-Dihydroneopterin 3'-triphosphate + H2O <=> 2,5-Diamino-6-(5'-triphosphoryl-3',4'-trihydroxy-2'-oxopentyl)-amino-4-oxopyrimidine (R04639, EC 3.5.4.16). Catalysed by GTP cyclohydrolase IB: Desal_2991.
Step 5: 7,8-Dihydroneopterin 3'-triphosphate => Dihydroneopterin phosphate. Reaction R04638. No gene is listed for this step.
Step 6: Dihydroneopterin phosphate => 7,8-Dihydroneopterin. Reaction R04621. No gene is listed for this step.
  Alternative to steps 5-6: 7,8-Dihydroneopterin 3'-triphosphate => 7,8-Dihydroneopterin. 7,8-Dihydroneopterin 3'-triphosphate + 3 H2O <=> 7,8-Dihydroneopterin + 3 Orthophosphate (R04620, EC 3.1.3.1). Catalysed by alkaline phosphatase: Desal_1742, Desal_2053.
Step 7: 7,8-Dihydroneopterin => 6-(Hydroxymethyl)-7,8-dihydropterin. Reaction R03504. No gene is listed for this step.
Step 8: 6-(Hydroxymethyl)-7,8-dihydropterin => 6-Hydroxymethyl-7,8-dihydropterin diphosphate. ATP + 6-(Hydroxymethyl)-7,8-dihydropterin <=> AMP + 6-Hydroxymethyl-7,8-dihydropterin diphosphate (R03503, EC 2.7.6.3). Catalysed by 2-amino-4-hydroxy-6-hydroxymethyldihydropteridine diphosphokinase: Desal_1951.
Step 9: From the product of step 7: 6-(Hydroxymethyl)-7,8-dihydropterin => Dihydropteroate. 6-(Hydroxymethyl)-7,8-dihydropterin + 4-Aminobenzoate <=> Dihydropteroate + H2O (R03066, EC 2.5.1.15). Catalysed by dihydropteroate synthase: Desal_1794.
Step 10: From the product of step 8: 6-Hydroxymethyl-7,8-dihydropterin diphosphate => Dihydropteroate. 6-Hydroxymethyl-7,8-dihydropterin diphosphate + 4-Aminobenzoate <=> Diphosphate + Dihydropteroate (R03067, EC 2.5.1.15). Catalysed by dihydropteroate synthase: Desal_1794.
Step 11: Dihydropteroate => Dihydrofolate. ATP + Dihydropteroate + L-Glutamate <=> ADP + Orthophosphate + Dihydrofolate (R02237, EC 6.3.2.12, 6.3.2.17). Catalysed by dihydrofolate synthase / folylpolyglutamate synthase: Desal_2188.
Step 12: Dihydrofolate <=> Tetrahydrofolate. Reaction R00936 or R00939. No gene is listed for this step.

Reaction sequence 2 (genes listed for only part of it):
Step 1: GTP => Formamidopyrimidine nucleoside triphosphate. Reaction R00428 (Desal_2991), as in step 1 of reaction sequence 1.
Step 2: Formamidopyrimidine nucleoside triphosphate => 2,5-Diaminopyrimidine nucleoside triphosphate. Reaction R05046 (Desal_2991), as in step 2 of reaction sequence 1.
Step 3: 2,5-Diaminopyrimidine nucleoside triphosphate => 2,5-Diamino-6-(5'-triphosphoryl-3',4'-trihydroxy-2'-oxopentyl)-amino-4-oxopyrimidine. Reaction R05048 (Desal_2991), as in step 3 of reaction sequence 1.
Step 4: 2,5-Diamino-6-(5'-triphosphoryl-3',4'-trihydroxy-2'-oxopentyl)-amino-4-oxopyrimidine => 7,8-Dihydroneopterin 3'-triphosphate. Reaction R04639 (Desal_2991), as in step 4 of reaction sequence 1.
Step 5: 7,8-Dihydroneopterin 3'-triphosphate => 6-Carboxy-5,6,7,8-tetrahydropterin. 7,8-Dihydroneopterin 3'-triphosphate + H2O <=> 6-Carboxy-5,6,7,8-tetrahydropterin + Acetaldehyde + Triphosphate (R09959, EC 4.1.2.50). Catalysed by 6-pyruvoyltetrahydropterin/6-carboxytetrahydropterin synthase: Desal_3346.
Step 6: 6-Carboxy-5,6,7,8-tetrahydropterin => 7-Carboxy-7-carbaguanine. Reaction R10002. No gene is listed for this step.
Step 7: 7-Carboxy-7-carbaguanine => 7-Cyano-7-carbaguanine. Reaction R09978. No gene is listed for this step.
Step 8: 7-Cyano-7-carbaguanine => 7-Aminomethyl-7-carbaguanine. 7-Aminomethyl-7-carbaguanine + 2 NADP+ <=> 7-Cyano-7-carbaguanine + 2 NADPH + 2 H+ (R07605, EC 1.7.1.13). Catalysed by 7-cyano-7-deazaguanine reductase: Desal_3296.

Further reactions:
  GTP => 2,5-Diamino-6-(5-phospho-D-ribosylamino)pyrimidin-4(3H)-one. GTP + 4 H2O <=> Formate + 2,5-Diamino-6-(5-phospho-D-ribosylamino)pyrimidin-4(3H)-one + 2 Orthophosphate (R00425, EC 3.5.4.25). Catalysed by 3,4-dihydroxy 2-butanone 4-phosphate synthase / GTP cyclohydrolase II: Desal_0653.
  7,8-Dihydroneopterin 3'-triphosphate => 6-Pyruvoyltetrahydropterin. 7,8-Dihydroneopterin 3'-triphosphate <=> 6-Pyruvoyltetrahydropterin + Triphosphate (R04286, EC 4.2.3.12). Catalysed by 6-pyruvoyltetrahydropterin/6-carboxytetrahydropterin synthase: Desal_3346.
  GTP => (8S)-3',8-Cyclo-7,8-dihydroguanosine 5'-triphosphate. GTP + S-Adenosyl-L-methionine + Reduced acceptor <=> (8S)-3',8-Cyclo-7,8-dihydroguanosine 5'-triphosphate + 5'-Deoxyadenosine + L-Methionine + Acceptor (R09394, EC 4.1.99.22). Catalysed by GTP 3',8-cyclase: Desal_2879.
  (8S)-3',8-Cyclo-7,8-dihydroguanosine 5'-triphosphate => Precursor Z. (8S)-3',8-Cyclo-7,8-dihydroguanosine 5'-triphosphate + H2O <=> Precursor Z + Diphosphate (R11372, EC 4.6.1.17). Catalysed by cyclic pyranopterin monophosphate synthase: Desal_2586.
  4-(beta-D-Ribofuranosyl)aniline 5'-phosphate + 6-Hydroxymethyl-7,8-dihydropterin diphosphate => N-[(7,8-Dihydropterin-6-yl)methyl]-4-(beta-D-ribofuranosyl)aniline 5'-phosphate. 6-Hydroxymethyl-7,8-dihydropterin diphosphate + 4-(beta-D-Ribofuranosyl)aniline 5'-phosphate <=> N-[(7,8-Dihydropterin-6-yl)methyl]-4-(beta-D-ribofuranosyl)aniline 5'-phosphate + Diphosphate (R10339, EC 2.5.1.105). Catalysed by 7,8-dihydropterin-6-yl-methyl-4-(beta-D-ribofuranosyl)aminobenzene 5'-phosphate synthase: Desal_0356, Desal_1999.
  Tetrahydrofolate <=> THF-L-glutamate. ATP + Tetrahydrofolate + L-Glutamate <=> ADP + Orthophosphate + THF-L-glutamate (R00942, EC 6.3.2.17). Catalysed by dihydrofolate synthase / folylpolyglutamate synthase: Desal_2188.
  Chorismate => 4-Amino-4-deoxychorismate. Chorismate + L-Glutamine <=> 4-Amino-4-deoxychorismate + L-Glutamate (R01716, EC 2.6.1.85). Catalysed by para-aminobenzoate synthetase component II: Desal_1098; para-aminobenzoate synthetase component I: Desal_1099.
  4-Amino-4-deoxychorismate => 4-Aminobenzoate. 4-Amino-4-deoxychorismate <=> 4-Aminobenzoate + Pyruvate (R05553, EC 4.1.3.38). Catalysed by 4-amino-4-deoxychorismate lyase: Desal_1100.
  5,6,7,8-Tetrahydromethanopterin => Tetrahydrosarcinapterin. ATP + 5,6,7,8-Tetrahydromethanopterin + L-Glutamate <=> ADP + Orthophosphate + Tetrahydrosarcinapterin (R09594, EC 6.3.2.33). Catalysed by tetrahydromethanopterin:alpha-L-glutamate ligase: Desal_3089.
  THF-polyglutamate <=> THF-polyglutamate. ATP + THF-polyglutamate(n) + L-Glutamate <=> ADP + Orthophosphate + THF-polyglutamate(n+1) (R04241, EC 6.3.2.17). Catalysed by dihydrofolate synthase / folylpolyglutamate synthase: Desal_2188.

Compounds on the reference map, across all species:
5-Phospho-alpha-D-ribose 1-diphosphate; 5,6,7,8-Tetrahydromethanopterin; 6-(Hydroxymethyl)-7,8-dihydropterin; 2,5-Diamino-6-(5-phospho-D-ribosylamino)pyrimidin-4(3H)-one; 6-Pyruvoyltetrahydropterin; 6-Lactoyl-5,6,7,8-tetrahydropterin; 6-Hydroxymethyl-7,8-dihydropterin diphosphate; 7,8-Dihydroneopterin 3'-triphosphate; Formamidopyrimidine nucleoside triphosphate; 2,5-Diaminopyrimidine nucleoside triphosphate; Dihydroneopterin phosphate; 7,8-Dihydromethanopterin; 2,5-Diamino-6-(5'-triphosphoryl-3',4'-trihydroxy-2'-oxopentyl)-amino-4-oxopyrimidine; 4-Amino-4-deoxychorismate; 4a-Hydroxytetrahydrobiopterin; 7-Aminomethyl-7-carbaguanine; Molybdoenzyme molybdenum cofactor; Tetrahydrosarcinapterin; Adenylated molybdopterin; Guanylyl molybdenum cofactor; 6-Carboxy-5,6,7,8-tetrahydropterin; 7-Carboxy-7-carbaguanine; L-threo-Tetrahydrobiopterin; 4-(beta-D-Ribofuranosyl)aniline 5'-phosphate; N-[(7,8-Dihydropterin-6-yl)methyl]-4-(beta-D-ribofuranosyl)aniline 5'-phosphate; 7,8-Dihydroneopterin 2'-phosphate; 7,8-Dihydroneopterin 2',3'-cyclic phosphate; 5,6,7,8-Tetrahydromonapterin; 7,8-Dihydroxanthopterin; 7,8-Dihydromonapterin 3'-triphosphate; 4-(beta-D-Ribofuranosyl)phenol 5'-phosphate; (8S)-3',8-Cyclo-7,8-dihydroguanosine 5'-triphosphate; Cytidylyl molybdenum cofactor; Thio-molybdenum cofactor; 6-(1'-Hydroxy-2'-oxopropyl)-tetrahydropterin

This pathway is Folate biosynthesis - Maridesulfovibrio salexigens.
KEGG pathway dsa00790
Class: Metabolism > Metabolism of cofactors and vitamins

Related pathways:
  Phenylalanine, tyrosine and tryptophan biosynthesis
